L-isoleucine biosynthesis in Cricetibacter osteomyelitidis

Class: Amino-acid biosynthesis. Proteins placed by automatic annotation (unreviewed entries).

Sub-pathway: 2-oxobutanoate from L-threonine
Step 1 of 1: threonine ammonia-lyase (EC 4.3.1.19). Genes: ilvA (EDC44_1026, A0A4V2T2F8)
  L-threonine = 2-oxobutanoate + NH4(+) [RHEA:22108]

Sub-pathway: L-isoleucine from 2-oxobutanoate
Step 1 of 4: acetolactate synthase (EC 2.2.1.6). Genes: EDC44_10990 (A0A4R2T0J5), EDC44_10989 (A0A4R2T3H9), EDC44_1133 (A0A4R2TCN4)
  2 pyruvate + H(+) = (2S)-2-acetolactate + CO2 [RHEA:25249]
Step 2 of 4: ketol-acid reductoisomerase (NADP(+)) (EC 1.1.1.86); ketol-acid reductoisomerase [NAD(P)(+)] (EC 1.1.1.383). Genes: ilvC (EDC44_10561, A0A4R2T245)
  (2R)-2,3-dihydroxy-3-methylbutanoate + NADP(+) = (2S)-2-acetolactate + NADPH + H(+) [RHEA:22068]
  (2R,3R)-2,3-dihydroxy-3-methylpentanoate + NADP(+) = (S)-2-ethyl-2-hydroxy-3-oxobutanoate + NADPH + H(+) [RHEA:13493]
Step 3 of 4: dihydroxy-acid dehydratase (EC 4.2.1.9). Genes: ilvD (EDC44_1131, A0A4R2T181)
  (2R)-2,3-dihydroxy-3-methylbutanoate = 3-methyl-2-oxobutanoate + H2O [RHEA:24809]
  (2R,3R)-2,3-dihydroxy-3-methylpentanoate = (S)-3-methyl-2-oxopentanoate + H2O [RHEA:27694]
Step 4 of 4: branched-chain-amino-acid transaminase (EC 2.6.1.42). Genes: EDC44_11742 (A0A4R2SXA6)
  L-leucine + 2-oxoglutarate = 4-methyl-2-oxopentanoate + L-glutamate [RHEA:18321]
  L-valine + 2-oxoglutarate = 3-methyl-2-oxobutanoate + L-glutamate [RHEA:24813]
  L-isoleucine + 2-oxoglutarate = (S)-3-methyl-2-oxopentanoate + L-glutamate [RHEA:24801]
